Polypeptide chain elongation in Pelagibacterium lacus

Class: Protein biosynthesis. Proteins placed by automatic annotation (unreviewed entries).

Other members. Genes: efp (DVH29_13020, A0A369W2T5)
